EMBL GEMs Brevibacterium sandarakinum DSM 22082: Pyrimidine metabolism
Organism: Brevibacterium sandarakinum DSM 22082
3 reactions and 2 genes.
The model file names no subsystems; reactions are grouped by the subsystem or pathway that their identifiers have in BiGG, VMH, KEGG or MetaCyc, so a group may be only a fragment of its pathway.

- CTP + H+ + H2O => Ammonium + UTP in the cytosol. DCTP deaminase (EC 3.5.4.13), encoded by WP_092105628.1.
- Cytidine + ITP => CMP + H+ + IDP in the cytosol. ITP:cytidine 5'-phosphotransferase (EC 2.7.1.48), encoded by WP_092103574.1.
- ITP + Uridine => H+ + IDP + UMP in the cytosol. Uridine kinase (ITP:Uridine) (EC 2.7.1.48), encoded by WP_092103574.1.